(R)-mevalonate degradation in Pseudosulfitobacter pseudonitzschiae

Class: Metabolic intermediate metabolism. Proteins placed by automatic annotation (unreviewed entries).

Sub-pathway: (S)-3-hydroxy-3-methylglutaryl-CoA from (R)-mevalonate
Step 1 of 1: hydroxymethylglutaryl-CoA reductase (EC 1.1.1.88). Genes: SUH3_08885 (A0A073J4Z5), mvaA (SULPSESMR1_00707, A0A221JXS5)
  (R)-mevalonate + 2 NAD(+) + CoA = (3S)-3-hydroxy-3-methylglutaryl-CoA + 2 NADH + 2 H(+) [RHEA:14833]
